A KEGG organism pathway
Organism: Conger conger (European conger) (Eukaryotes > Animals > Fishes > other Teleostei)
The steps and any description are KEGG's general ones. This genome's genes are matched to them by orthology.

Interactions and regulation (reference wiring, genes placed by orthology)
- Key: -> activation, -| inhibition, => induced expression, =| repressed expression, --- binding, -+- dissociation, ..> indirect effect, -/- lost interaction, ... state change.
- 3',5'-Cyclic AMP -> prkacba group (prkacba, prkacbb, 133114295 [PKA], 133117270 [PKA])
- prkacba group phosphorylates rap1aa group (rap1aa, 133109742 [RAP1A], 133118877 [RAP1B], 133134726 [RAP1B])
- rap1aa group -> 133118804 [BRAF]/133134877 [BRAF]
- 133118804 [BRAF]/133134877 [BRAF] phosphorylates map2k1 and map2k2a
- map2k2a phosphorylates 133115408 [ERK]/133121475 [ERK]
- 133115408 [ERK]/133121475 [ERK] --- lamtor3
- 133115408 [ERK]/133121475 [ERK] phosphorylates maptb/mapta, stmn1b/133136135 [STMN1], pla2g4aa/133134380 [PLA2G4]/133137636 [PLA2G4], mknk1/mknk2b/133128009 [MKNK], rps6ka2 group (rps6ka2, rps6kal, rps6ka1, 133132396 [RPS6KA], 133132520 [RPS6KA]), elk1, elk4/133139429 [ELK4] and the complex of 133137590 [MYC] + max/133105666 [MAX]
- lamtor3 --- map2k1; map2k2a
- map2k1 phosphorylates 133115408 [ERK]/133121475 [ERK]
- rps6ka2 group phosphorylates atf4b/atf4a
- mknk1/mknk2b/133128009 [MKNK] phosphorylates atf4b/atf4a
- Diacylglycerol -> prkcba group (prkcba, prkcg, 133122172 [PRKCA], 133114282 [PRKCB]); prkacba group
- prkcba group phosphorylates nras group (nras, rras, rras2, mrasa, zgc:55558, 133118807 [KRAS], 133111440 [RRAS2]) and raf1b
- nras group -> 133118804 [BRAF]/133134877 [BRAF]; raf1b; araf
- nras group is linked to map3k1/133140389 [MAP3K1] (relation type not given)
- araf -> map2k1; map2k2a (phosphorylation)
- raf1b phosphorylates map2k1 and map2k2a
- map3k1/133140389 [MAP3K1] phosphorylates chuk/ikbkb/ikbkg, 133114435 [MAP2K4], map2k1 and map2k2a
- chuk/ikbkb/ikbkg ..> rela/133121627 [NFKB2]/133133906 [RELA]
- 133114435 [MAP2K4] --- arrb2b group (arrb2b, arrb2a, 133108084 [ARRB], 133132697 [ARRB])
- 133114435 [MAP2K4] phosphorylates mapk8b group (mapk8b, mapk8a, mapk10, 133123866 [JNK], 133132199 [JNK])
- mapk8b group phosphorylates june/jun/133128575 [FOS], 133128499 [JUND], elk1 and tp53/133124472 [TP53]
- mapk8b group -| nfatc1; nfatc3a/133130919 [NFATC3] (phosphorylation)
- cacna1ab group (cacna1ab, cacna1ba, cacna1c, cacna1fb, cacna1g, cacna1sa, cacna2d1a, cacna2d2a, cacna2d3a, cacna2d4a, cacnb2a, cacng6b, cacng7b, cacng8b, 133114774 [CACNA1A], 133141556 [CACNA1B], 133138373 [CACNA1D], 133129003 [CACNA1E], 133109476 [CACNA1F], 133113563 [CACNA1H], 133115261 [CACNA1I], 133138363 [CACNA1S], 133135728 [CACNA2D1], 133109571 [CACNA2D2], 133109699 [CACNA2D3], 133137611 [CACNB2], 133113653 [CACNG1], 133122319 [CACNG3], 133122330 [CACNG4], 133122468 [CACNG5], 133137298 [CACNG6], 133137269 [CACNG7], 133137297 [CACNG8]) is linked to rasgrf1 and rasgrp2/rasgrp3/133123412 [RASGRP2] via Calcium cation
- rasgrp2/rasgrp3/133123412 [RASGRP2] -> nras group
- rasgrf1 -> nras group
- tgfa group (tgfa, fgf2, fgf8b, fgf9, fgf8a, fgf18a, fgf16, fgf22, fgf4, fgf20a, fgf3, fgf7, fgf6a, fgf24, fgf20b, fgf5, fgf17, fgf10b, fgf10a, fgf19, fgf21, fgf23, ngfb, bdnf, ntf3, igf1, igf2b, csf1a, kitlga, vegfba, vegfab, pgfb, hgfb, angpt1, angpt2a, angpt2b, efna3b, efna2a, efna1b, efna5b, gdnfb, 133140953 [EREG], 133133151 [FGF1], 133131120 [FGF2], 133105513 [FGF], 133112011 [FGF], 133119105 [FGF], 133131015 [FGF], 133133898 [FGF], 133139480 [NGFB], 133119242 [NTF3], 133115437 [INS], 133119349 [IGF1], 133111888 [IGF2], 133114725 [PDGFA], 133119102 [KITLG], 133135502 [VEGFA], 133129508 [PGF], 133118837 [HGF], 133136348 [ANGPT1], 133136939 [EFNA], 133137208 [EFNA], 133137909 [EFNA], si:dkey-246i14.3, 133142405 [EFNA], 133121416 [PSPN]) -> egfra group (egfra, erbb2, fgfr1a, fgfr2, fgfr3, fgfr4, nradd, ntrk1, ntrk2a, insrb, igf1ra, pdgfra, pdgfrb, csf1ra, kita, flt3, kdrl, flt1, flt4, kdr, met, tek, epha2b, ret, 133125881 [EGFR], 133109507 [ERBB3], 133138098 [ERBB3], 133116879 [ERBB4], 133123135 [ERBB4], 133123273 [FGFR4], 133115288 [NGFR], 133122989 [NGFR], 133141765 [NTRK2], 133130240 [IGF1R], 133132943 [PDGFRB], 133133241 [CSF1R], 133130824 [KIT], 133119378 [MET], 133109610 [EPHA2])
- gna12a group (gna12a, gng12b, gng12a, 133117357 [GNA12], 133114511 [GNG12]) -> rasa2
- rasa2 -| nras group
- sos2/133121784 [SOS] --- 133114898 [GRB2]
- sos2/133121784 [SOS] -> nras group
- 133114898 [GRB2] --- egfra group
- nf1b -| nras group
- rasa1a/133142132 [RASA1] -| nras group
- ptprr group (ptprr, ptpn5, dusp3a, 133111925 [PTPN5], 133138889 [PTPN7], 133113886 [DUSP3]) -| 133115408 [ERK]/133121475 [ERK] (dephosphorylation)
- dusp1 group (dusp1, dusp7, dusp8a, dusp5, dusp2, dusp4, dusp6, dusp10, 133118554 [DUSP2S], 133131233 [DUSP2S], 133118995 [DUSP6]) -| 133115408 [ERK]/133121475 [ERK] (dephosphorylation)
- hsc70 group (hsc70, hspa8, 133108419 [HSPA1_6_8], 133108420 [HSPA1_6_8], 133109761 [HSPA1_6_8], 133109803 [HSPA1_6_8], 133110448 [HSPA1_6_8], 133133711 [HSPA1_6_8], 133138256 [HSPA1_6_8], 133138750 [HSPA1_6_8]) -| mapk8b group
- 133132692 [PPP3C]/133134689 [PPP3C] dephosphorylates nfatc1 and nfatc3a/133130919 [NFATC3]
- the complex of elk4/133139429 [ELK4] + elk1 => 133128575 [FOS]
- cdc42 group (cdc42, cdc42l, rac2, 133117566 [RAC1], 133109292 [CDC42], 133136476 [CDC42], 133139653 [CDC42], 133111568 [RAC3]) -> map3k1/133140389 [MAP3K1]; pak1 group (pak1, pak2b, 133133822 [PAK1], 133128419 [PAK2])
- pak1 group phosphorylates map3k2 group (map3k2, map3k3, map3k22, 133137103 [MAP3K3])
- 133116528 [MAP4K4]/133123701 [MAP4K4]/si:zfos-2326c3.2 phosphorylates map3k1/133140389 [MAP3K1]
- map4k3b/133117905 [MAP4K3] phosphorylates map3k1/133140389 [MAP3K1]
- map3k9/map3k10/map3k21 phosphorylates map2k7
- map2k7 phosphorylates mapk8b group
- map3k8 phosphorylates map3k14a/133114215 [MAP3K14], chuk/ikbkb/ikbkg, map2k1 and map2k2a
- map3k14a/133114215 [MAP3K14] ..> rela/133121627 [NFKB2]/133133906 [RELA]
- map3k14a/133114215 [MAP3K14] phosphorylates chuk/ikbkb/ikbkg
- 133111833 [MAPK8IP1]/133130864 [MAPK8IP1] --- mapk8b group; map2k7; 133123790 [MAP3K11]/133132153 [MAP3K11]
- 133123790 [MAP3K11]/133132153 [MAP3K11] phosphorylates map2k7
- dusp7 group (dusp7, dusp8a, dusp5, dusp2, dusp4, dusp10, 133118554 [DUSP2S], 133131233 [DUSP2S]) -| mapk8b group; mapk11 group (mapk11, mapk13, 133109532 [P38], 133118913 [P38], zgc:171775, 133139215 [P38]) (dephosphorylation)
- mapk11 group phosphorylates atf2, elk1, tp53/133124472 [TP53], elk4/133139429 [ELK4], ddit3, max/133105666 [MAX], mef2cb/133141441 [MEF2C], mapkapk5, mapkapk2a group (mapkapk2a, 133139223 [MAPKAPK2], 133109883 [MAPKAPK3], 133139242 [MAPKAPK3]), rps6ka5/rps6ka4 and 133130597 [CDC25B]
- rps6ka5/rps6ka4 phosphorylates atf4b/atf4a
- mapkapk2a group phosphorylates hspb1/133105531 [HSPB1]/133108459 [HSPB1] and atf4b/atf4a
- mapkapk5 phosphorylates hspb1/133105531 [HSPB1]/133108459 [HSPB1]
- mecom -| mapk8b group
- tnfa -> tnfrsf1a
- tnfrsf1a is linked to tradd (relation type not given)
- tradd -> casp3a group (casp3a, 133134623 [CASP3], 133135203 [CASP3], 133135204 [CASP3]) (indirect effect)
- casp3a group -> 133109874 [STK4]/133109309 [STK3]/133136788 [STK3]; pak1 group; map3k1/133140389 [MAP3K1]
- 133141012 [IL1B]/133141112 [IL1B] -> 133123244 [IL1R1]/133108006 [IL1RAP]
- 133123244 [IL1R1]/133108006 [IL1RAP] -> myd88
- myd88 -> irak1/irak4
- irak1/irak4 -> traf6 (indirect effect)
- traf6 --- tab1
- tab1 -> map3k7/133123128 [MAP3K7]
- map3k7/133123128 [MAP3K7] phosphorylates map3k14a/133114215 [MAP3K14], chuk/ikbkb/ikbkg, 133114399 [MAP2K3]/133122061 [MAP2K3], map2k6 and nlk2/nlk1/133133805 [NLK]
- map2k6 phosphorylates mapk11 group
- 133114399 [MAP2K3]/133122061 [MAP2K3] phosphorylates mapk11 group
- faslg -> 133117969 [TNFRSF6]
- 133117969 [TNFRSF6] -> daxx
- daxx -> map3k5/si:ch211-1i11.3
- map3k5/si:ch211-1i11.3 phosphorylates 133114399 [MAP2K3]/133122061 [MAP2K3] and map2k6
- tgfb5 group (tgfb5, tgfb2, tgfb3, 133128619 [TGFB3]) -> tgfbr2l group (tgfbr2l, tgfbr2b, 133136811 [TGFBR2], 133126144 [TGFBR1], 133137174 [TGFBR1])
- tgfbr2l group -> daxx
- map3k12/133116288 [MAP3K13]/133124910 [MAP3K13] phosphorylates map2k7
- map3k20a phosphorylates map2k7
- akt2 group (akt2, akt1, 133118278 [AKT], 133118518 [AKT], 133128462 [AKT], 133132794 [AKT]) -| map3k5/si:ch211-1i11.3; 133114435 [MAP2K4] (phosphorylation)
- ptprr group -| mapk8b group; mapk11 group (dephosphorylation)
- gadd45ab group (gadd45ab, gadd45aa, gadd45ga, 133126459 [GADD45], 133128620 [GADD45], 133140673 [GADD45], 133140748 [GADD45], 133142240 [GADD45], 133142392 [GADD45], 133142396 [GADD45]) -> map3k4
- map3k4 -> 133114399 [MAP2K3]/133122061 [MAP2K3]; map2k6 (phosphorylation)
- tab2 --- traf6
- tab2 -> map3k7/133123128 [MAP3K7]
- ecsit --- traf6
- taok3a group (taok3a, 133115385 [TAO], 133116958 [TAO], 133132146 [TAO]) -> 133114399 [MAP2K3]/133122061 [MAP2K3]; map2k6 (phosphorylation)
- ppm1ba/133120853 [PPM1B] -| map3k7/133123128 [MAP3K7] (dephosphorylation)
- ppp5c -| map3k5/si:ch211-1i11.3 (dephosphorylation)
- map2k5 phosphorylates mapk7
- mapk7 phosphorylates nr4a1/133109920 [NR4A1]

Genes
- casp3a (133130338): caspase-3a isoform X1 [K02187; EC 3.4.22.56]
- 133134623: caspase-3-like [K02187; EC 3.4.22.56]
- 133135203: caspase-3-like isoform X1 [K02187; EC 3.4.22.56]
- 133135204: caspase-3-like [K02187; EC 3.4.22.56]
- daxx (133136158): death-associated protein 6 [K02308]
- ngfb (133110686): nerve growth factor, beta [K02582]
- 133139480: nerve growth factor, beta [K02582]
- 133115288: tumor necrosis factor receptor superfamily member 16-like [K02583]
- 133122989: tumor necrosis factor receptor superfamily member 16-like [K02583]
- nradd (133142248): (RefSeq) tumor necrosis factor receptor superfamily member 16 [K02583]
- 133122172: protein kinase C alpha type isoform X1 [K02677; EC 2.7.11.13]
- 133121784: son of sevenless [K03099]
- sos2 (133131362): son of sevenless [K03099]
- tnfa (133137487): tumor necrosis factor superfamily, member 2 [K03156]
- tnfrsf1a (133136124): (RefSeq) tumor necrosis factor receptor superfamily member 1A [K03158]
- tradd (133130650): tumor necrosis factor receptor type 1-associated DEATH domain protein [K03171]
- traf6 (133111040): TNF receptor-associated factor 6 [K03175; EC 2.3.2.27]
- ntrk1 (133129285): (RefSeq) high affinity nerve growth factor receptor [K03176; EC 2.7.10.1]
- 133108419: heat shock cognate 71 kDa protein [K03283]
- 133108420: heat shock cognate 70 kDa protein [K03283]
- 133109761: heat shock 70 kDa protein-like [K03283]
- 133109803: heat shock 70 kDa protein-like [K03283]
- 133110448: heat shock 70 kDa protein [K03283]
- hsc70 (133126327): (RefSeq) heat shock cognate 71 kDa protein [K03283]
- 133133711: heat shock cognate 71 kDa protein-like [K03283]
- hspa8 (133133712): (RefSeq) heat shock cognate 71 kDa protein [K03283]
- 133138256: heat shock 70 kDa protein 1-like [K03283]
- 133138750: heat shock 70 kDa protein 1-like [K03283]
- 133114774: voltage-dependent calcium channel P/Q type alpha-1A [K04344]
- cacna1ab (133121417): voltage-dependent calcium channel P/Q type alpha-1A [K04344]
- 133114295: cAMP-dependent protein kinase catalytic subunit alpha-like isoform X1 [K04345; EC 2.7.11.11]
- 133117270: cAMP-dependent protein kinase catalytic subunit alpha isoform X1 [K04345; EC 2.7.11.11]
- prkacba (133126455): (RefSeq) protein kinase, cAMP-dependent, catalytic, beta a [K04345; EC 2.7.11.11]
- prkacbb (133128547): (RefSeq) protein kinase, cAMP-dependent, catalytic, beta b [K04345; EC 2.7.11.11]
- gna12a (133114500): guanine nucleotide-binding protein subunit alpha-12 [K04346]
- 133117357: guanine nucleotide-binding protein subunit alpha-12 [K04346]
- 133114511: guanine nucleotide-binding protein G(I)/G(S)/G(O) subunit gamma-12 [K04347]
- gng12b (133126957): guanine nucleotide-binding protein G(I)/G(S)/G(O) subunit gamma-12 [K04347]
- gng12a (133129715): guanine nucleotide-binding protein G(I)/G(S)/G(O) subunit gamma-12 [K04347]
- 133132692: protein phosphatase 3 catalytic subunit alpha-like isoform X1 [K04348; EC 3.1.3.16]
- 133134689: protein phosphatase 3 catalytic subunit alpha isoform X1 [K04348; EC 3.1.3.16]
- rasgrf1 (133111992): Ras-specific guanine nucleotide-releasing factor 1 [K04349]
- rasa1a (133140206): Ras GTPase-activating protein 1 [K04352]
- 133142132: Ras GTPase-activating protein 1 [K04352]
- 133109742: Ras-related protein Rap-1A [K04353]
- rap1aa (133138318): Ras-related protein Rap-1A [K04353]
- bdnf (133131248): brain-derived neurotrophic factor [K04355]
- 133119242: neurotrophin 3 [K04356]
- ntf3 (133135606): neurotrophin 3 [K04356]
- 133105513: fibroblast growth factor [K04358]
- 133112011: fibroblast growth factor [K04358]
- fgf8b (133114804): fibroblast growth factor [K04358]
- fgf9 (133116307): fibroblast growth factor [K04358]
- fgf8a (133118402): fibroblast growth factor [K04358]
- 133119105: fibroblast growth factor [K04358]
- fgf18a (133124636): fibroblast growth factor [K04358]
- fgf16 (133125041): fibroblast growth factor [K04358]
- fgf22 (133126019): fibroblast growth factor [K04358]
- 133131015: fibroblast growth factor [K04358]
- fgf4 (133131363): fibroblast growth factor [K04358]
- fgf20a (133131395): fibroblast growth factor [K04358]
- fgf3 (133131461): fibroblast growth factor [K04358]
- fgf7 (133131742): fibroblast growth factor [K04358]
- 133133898: fibroblast growth factor [K04358]
- fgf6a (133135185): fibroblast growth factor [K04358]
- fgf24 (133135513): fibroblast growth factor [K04358]
- fgf20b (133135701): fibroblast growth factor [K04358]
- fgf5 (133139917): fibroblast growth factor [K04358]
- fgf17 (133139935): fibroblast growth factor [K04358]
- fgf10b (133141149): fibroblast growth factor [K04358]
- fgf10a (133141639): fibroblast growth factor [K04358]
- 133114725: platelet-derived growth factor subunit A-like [K04359]
- ntrk2a (133140783): (RefSeq) neurotrophic tyrosine kinase, receptor, type 2a [K04360; EC 2.7.10.1]
- 133141765: BDNF/NT-3 growth factors receptor-like isoform X1 [K04360; EC 2.7.10.1]
- 133125881: epidermal growth factor receptor-like isoform X1 [K04361; EC 2.7.10.1]
- egfra (133136252): (RefSeq) epidermal growth factor receptor isoform X1 [K04361; EC 2.7.10.1]
- fgfr1a (133141346): (RefSeq) fibroblast growth factor receptor 1-A isoform X1 [K04362; EC 2.7.10.1]
- pdgfra (133120479): (RefSeq) platelet-derived growth factor receptor alpha isoform X1 [K04363; EC 2.7.10.1]
- 133114898: growth factor receptor-bound protein 2 [K04364]
- 133118804: serine/threonine-protein kinase B-raf-like isoform X1 [K04365; EC 2.7.11.1]
- 133134877: serine/threonine-protein kinase B-raf-like [K04365; EC 2.7.11.1]
- raf1b (133109661): (RefSeq) LOW QUALITY PROTEIN: RAF proto-oncogene serine/threonine-protein kinase [K04366; EC 2.7.11.1]
- map2k1 (133111472): (RefSeq) dual specificity mitogen-activated protein kinase kinase 1 [K04368; EC 2.7.12.2]
- map2k2a (133127114): (RefSeq) dual specificity mitogen-activated protein kinase kinase 2a [K04369; EC 2.7.12.2]
- lamtor3 (133130318): ragulator complex protein LAMTOR3 [K04370]
- 133115408: mitogen-activated protein kinase 1 [K04371; EC 2.7.11.24]
- 133121475: mitogen-activated protein kinase 1-like [K04371; EC 2.7.11.24]
- mknk1 (133125822): (RefSeq) MAP kinase-interacting serine/threonine-protein kinase 1 isoform X1 [K04372; EC 2.7.11.1]
- mknk2b (133126114): (RefSeq) MAP kinase-interacting serine/threonine-protein kinase 2b [K04372; EC 2.7.11.1]
- 133128009: MAP kinase-interacting serine/threonine-protein kinase 2-like isoform X1 [K04372; EC 2.7.11.1]
- rps6ka2 (133118122): (RefSeq) ribosomal protein S6 kinase alpha-2 isoform X1 [K04373; EC 2.7.11.1]
- rps6kal (133123806): (RefSeq) ribosomal protein S6 kinase alpha-6 isoform X1 [K04373; EC 2.7.11.1]
- rps6ka1 (133131764): (RefSeq) ribosomal protein S6 kinase alpha-1 isoform X1 [K04373; EC 2.7.11.1]
- 133132396: ribosomal protein S6 kinase alpha-3 [K04373; EC 2.7.11.1]
- 133132520: ribosomal protein S6 kinase alpha-6-like isoform X1 [K04373; EC 2.7.11.1]
- atf4b (133113958): cyclic AMP-dependent transcription factor ATF-4 [K04374]
- atf4a (133122797): cyclic AMP-dependent transcription factor ATF-4 [K04374]
- elk1 (133139533): ETS domain-containing protein Elk-1 [K04375]
- elk4 (133110596): ETS domain-containing protein Elk-4 [K04376]
- 133139429: ETS domain-containing protein Elk-4 [K04376]
- 133137590: transcriptional regulator Myc-B-like [K04377]
- 133128575: protein c-Fos-like [K04379]
- maptb (133114902): microtubule-associated protein tau [K04380]
- mapta (133121855): microtubule-associated protein tau [K04380]
- stmn1b (133109114): stathmin 1 [K04381]
- 133136135: stathmin 1 [K04381]
- 133123244: interleukin-1 receptor-like 2 isoform X1 [K04386]
- tgfbr2l (133116888): (RefSeq) TGF-beta receptor type-2 [K04388; EC 2.7.11.30]
- tgfbr2b (133127140): (RefSeq) TGF-beta receptor type-2 [K04388; EC 2.7.11.30]
- 133136811: TGF-beta receptor type-2-like [K04388; EC 2.7.11.30]
- faslg (133125729): tumor necrosis factor ligand superfamily member 6 [K04389]
- 133117969: tumor necrosis factor receptor superfamily member 6-like isoform X1 [K04390]
- 133117566: ras-related C3 botulinum toxin substrate 1 [K04392]
- 133109292: cell division control protein 42 homolog isoform X1 [K04393]
- cdc42 (133109782): (RefSeq) cell division control protein 42 homolog isoform X1 [K04393]
- cdc42l (133124930): (RefSeq) cell division cycle 42, like [K04393]
- 133136476: cell division control protein 42 homolog [K04393]
- 133139653: cell division control protein 42 homolog isoform X1 [K04393]
- 133126459: growth arrest and DNA damage-inducible protein GADD45 beta-like [K04402]
- gadd45ab (133126496): (RefSeq) growth arrest and DNA-damage-inducible, alpha, b [K04402]
- gadd45aa (133128448): (RefSeq) growth arrest and DNA-damage-inducible, alpha, a [K04402]
- 133128620: growth arrest and DNA damage-inducible protein GADD45 beta-like [K04402]
- gadd45ga (133140405): (RefSeq) growth arrest and DNA-damage-inducible, gamma a [K04402]
- 133140673: growth arrest and DNA damage-inducible protein GADD45 gamma-like [K04402]
- 133140748: growth arrest and DNA damage-inducible protein GADD45 gamma-like [K04402]
- 133142240: growth arrest and DNA damage-inducible protein GADD45 gamma-like isoform X1 [K04402]
- 133142392: growth arrest and DNA damage-inducible protein GADD45 gamma-like [K04402]
- 133142396: growth arrest and DNA damage-inducible protein GADD45 gamma-like [K04402]
- tab1 (133114298): TAK1-binding protein 1 [K04403]
- tab2 (133129324): TAK1-binding protein 2 [K04404]
- ecsit (133133148): evolutionarily conserved signaling intermediate in Toll pathway [K04405]
- 133117905: mitogen-activated protein kinase kinase kinase kinase 3-like isoform X1 [K04406; EC 2.7.11.1]
- map4k3b (133122102): (RefSeq) mitogen-activated protein kinase kinase kinase kinase 3 isoform X1 [K04406; EC 2.7.11.1]
- 133116528: mitogen-activated protein kinase kinase kinase kinase 4 isoform X1 [K04407; EC 2.7.11.1]
- 133123701: mitogen-activated protein kinase kinase kinase kinase 4-like [K04407; EC 2.7.11.1]
- si:zfos-2326c3.2 (133124919): (RefSeq) mitogen-activated protein kinase kinase kinase kinase 4 isoform X1 [K04407; EC 2.7.11.1]
- pak1 (133107839): (RefSeq) serine/threonine-protein kinase PAK 1 [K04409; EC 2.7.11.1]
- 133133822: serine/threonine-protein kinase PAK 1-like [K04409; EC 2.7.11.1]
- pak2b (133126184): (RefSeq) serine/threonine-protein kinase PAK 2b [K04410; EC 2.7.11.1]
- 133128419: serine/threonine-protein kinase PAK 2-like [K04410; EC 2.7.11.1]
- 133109874: serine/threonine-protein kinase 4-like [K04411]
- 133109309: serine/threonine-protein kinase 3 [K04412]
- 133136788: serine/threonine-protein kinase 3-like isoform X1 [K04412]
- map4k2 (133124028): (RefSeq) mitogen-activated protein kinase kinase kinase kinase 2 isoform X1 [K04414; EC 2.7.11.1]
- map4k6 (133132230): (RefSeq) mitogen-activated protein kinase kinase kinase kinase 6 isoform X1 [K04414; EC 2.7.11.1]
- map3k8 (133126180): (RefSeq) mitogen-activated protein kinase kinase kinase 8 [K04415; EC 2.7.11.25]
- 133140389: mitogen-activated protein kinase kinase kinase 1-like [K04416; EC 2.7.11.25]
- map3k1 (133142300): (RefSeq) mitogen-activated protein kinase kinase kinase 1 isoform X1 [K04416; EC 2.7.11.25]
- map3k9 (133128810): (RefSeq) mitogen-activated protein kinase kinase kinase 9 [K04417; EC 2.7.11.25]
- map3k10 (133107880): (RefSeq) mitogen-activated protein kinase kinase kinase 10 [K04418; EC 2.7.11.25]
- 133123790: mitogen-activated protein kinase kinase kinase 11 [K04419; EC 2.7.11.25]
- 133132153: mitogen-activated protein kinase kinase kinase 11-like [K04419; EC 2.7.11.25]
- map3k2 (133117011): (RefSeq) mitogen-activated protein kinase kinase kinase 2 isoform X1 [K04420; EC 2.7.11.25]
- map3k3 (133122314): (RefSeq) mitogen-activated protein kinase kinase kinase 3 [K04421; EC 2.7.11.25]
- map3k22 (133126903): (RefSeq) mitogen-activated protein kinase kinase kinase 22 isoform X1 [K04421; EC 2.7.11.25]
- 133137103: mitogen-activated protein kinase kinase kinase 3-like isoform X1 [K04421; EC 2.7.11.25]
- 133116288: mitogen-activated protein kinase kinase kinase 13-like [K04422; EC 2.7.11.25]
- 133124910: LOW QUALITY PROTEIN: mitogen-activated protein kinase kinase kinase 13-like [K04422; EC 2.7.11.25]
- map3k12 (133110222): (RefSeq) mitogen-activated protein kinase kinase kinase 12 [K04423; EC 2.7.11.25]
- map3k20a (133123808): (RefSeq) mitogen-activated protein kinase kinase kinase 20 isoform X1 [K04424; EC 2.7.11.25]
- map3k5 (133128454): (RefSeq) mitogen-activated protein kinase kinase kinase 5 isoform X1 [K04426; EC 2.7.11.25]
- si:ch211-1i11.3 (133132293): (RefSeq) mitogen-activated protein kinase kinase kinase 5 [K04426; EC 2.7.11.25]
- 133123128: mitogen-activated protein kinase kinase kinase 7-like [K04427; EC 2.7.11.25]
- map3k7 (133128337): (RefSeq) mitogen-activated protein kinase kinase kinase 7 isoform X1 [K04427; EC 2.7.11.25]
- map3k4 (133118114): (RefSeq) mitogen-activated protein kinase kinase kinase 4 isoform X1 [K04428; EC 2.7.11.25]
- 133115385: serine/threonine-protein kinase TAO2-like isoform X1 [K04429; EC 2.7.11.1]
- 133116958: serine/threonine-protein kinase TAO2-like isoform X1 [K04429; EC 2.7.11.1]
- 133132146: LOW QUALITY PROTEIN: serine/threonine-protein kinase TAO1-like [K04429; EC 2.7.11.1]
- taok3a (133140069): (RefSeq) serine/threonine-protein kinase TAO3 isoform X1 [K04429; EC 2.7.11.1]
- 133114435: dual specificity mitogen-activated protein kinase kinase 4-like isoform X1 [K04430; EC 2.7.12.2]
- map2k7 (133122843): (RefSeq) dual specificity mitogen-activated protein kinase kinase 7 isoform X1 [K04431; EC 2.7.12.2]
- 133114399: dual specificity mitogen-activated protein kinase kinase 3-like isoform X1 [K04432; EC 2.7.12.2]
- 133122061: dual specificity mitogen-activated protein kinase kinase 3-like [K04432; EC 2.7.12.2]
- map2k6 (133114560): (RefSeq) dual specificity mitogen-activated protein kinase kinase 6 [K04433; EC 2.7.12.2]
- 133111833: C-Jun-amino-terminal kinase-interacting protein 1-like isoform X1 [K04434]
- 133130864: C-Jun-amino-terminal kinase-interacting protein 1-like [K04434]
- 133108084: beta-arrestin [K04439]
- arrb2b (133123724): beta-arrestin [K04439]
- arrb2a (133132586): beta-arrestin [K04439]
- 133132697: beta-arrestin [K04439]
- mapk8b (133114336): (RefSeq) mitogen-activated protein kinase 8 isoform X1 [K04440; EC 2.7.11.24]
- mapk8a (133118508): (RefSeq) mitogen-activated protein kinase 8 isoform X1 [K04440; EC 2.7.11.24]
- 133123866: LOW QUALITY PROTEIN: mitogen-activated protein kinase 9-like [K04440; EC 2.7.11.24]
- 133132199: mitogen-activated protein kinase 9-like isoform X1 [K04440; EC 2.7.11.24]
- mapk10 (133141704): (RefSeq) mitogen-activated protein kinase 10 isoform X1 [K04440; EC 2.7.11.24]
- 133109532: mitogen-activated protein kinase 14A-like [K04441; EC 2.7.11.24]
- mapk11 (133118912): (RefSeq) mitogen-activated protein kinase 11 [K04441; EC 2.7.11.24]
- 133118913: mitogen-activated protein kinase 12-like isoform X1 [K04441; EC 2.7.11.24]
- mapk13 (133138355): (RefSeq) mitogen-activated protein kinase 13 [K04441; EC 2.7.11.24]
- zgc:171775 (133138433): (RefSeq) STKc_p38 domain-containing protein [K04441; EC 2.7.11.24]
- 133139215: mitogen-activated protein kinase 14A isoform X1 [K04441; EC 2.7.11.24]
- mapkapk5 (133140294): (RefSeq) MAP kinase-activated protein kinase 5 [K04442; EC 2.7.11.1]
- mapkapk2a (133109366): (RefSeq) MAP kinase-activated protein kinase 2 isoform X1 [K04443; EC 2.7.11.1]
- 133139223: MAP kinase-activated protein kinase 2 [K04443; EC 2.7.11.1]
- 133109883: MAP kinase-activated protein kinase 2-like [K04444; EC 2.7.11.1]
- 133139242: MAP kinase-activated protein kinase 2-like isoform X1 [K04444; EC 2.7.11.1]
- rps6ka5 (133125203): (RefSeq) ribosomal protein S6 kinase alpha-5 [K04445; EC 2.7.11.1]
- nfatc1 (133120060): nuclear factor of activated T-cells, cytoplasmic 1 [K04446]
- june (133105448): transcription factor AP-1 [K04448]
- jun (133126467): transcription factor AP-1 [K04448]
- 133128499: transcription factor JunD-like [K04449]
- atf2 (133116569): cyclic AMP-dependent transcription factor ATF-2 [K04450]
- 133124472: cellular tumor antigen p53-like isoform X1 [K04451]
- tp53 (133132365): (RefSeq) cellular tumor antigen p53 isoform X1 [K04451]
- ddit3 (133109377): DNA damage-inducible transcript 3 [K04452]
- 133105666: protein max-like isoform X1 [K04453]
- max (133128807): (RefSeq) protein max isoform X1 [K04453]
- mef2cb (133140306): MADS-box transcription enhancer factor 2C [K04454]
- 133141441: MADS-box transcription enhancer factor 2C [K04454]
- 133105531: heat shock protein 67B1-like isoform X1 [K04455]
- 133108459: heat shock protein beta-1-like [K04455]
- hspb1 (133132905): (RefSeq) heat shock protein beta-1 [K04455]
- akt2 (133108338): (RefSeq) LOW QUALITY PROTEIN: RAC-beta serine/threonine-protein kinase [K04456; EC 2.7.11.1]
- 133118278: RAC-gamma serine/threonine-protein kinase-like [K04456; EC 2.7.11.1]
- 133118518: RAC-gamma serine/threonine-protein kinase [K04456; EC 2.7.11.1]
- akt1 (133125017): (RefSeq) RAC-alpha serine/threonine-protein kinase [K04456; EC 2.7.11.1]
- 133128462: RAC-alpha serine/threonine-protein kinase-like [K04456; EC 2.7.11.1]
- 133132794: RAC-beta serine/threonine-protein kinase [K04456; EC 2.7.11.1]
- ptprr (133119155): receptor-type tyrosine-protein phosphatase R [K04458; EC 3.1.3.48]
- dusp7 (133110195): dual specificity protein phosphatase [K04459; EC 3.1.3.16, 3.1.3.48]
- dusp8a (133111768): dual specificity protein phosphatase [K04459; EC 3.1.3.16, 3.1.3.48]
- 133118554: dual specificity protein phosphatase [K04459; EC 3.1.3.16, 3.1.3.48]
- dusp5 (133121749): dual specificity protein phosphatase [K04459; EC 3.1.3.16, 3.1.3.48]
- 133131233: dual specificity protein phosphatase [K04459; EC 3.1.3.16, 3.1.3.48]
- dusp2 (133140794): dual specificity protein phosphatase [K04459; EC 3.1.3.16, 3.1.3.48]
- dusp4 (133141998): dual specificity protein phosphatase [K04459; EC 3.1.3.16, 3.1.3.48]
- ppp5c (133133705): serine/threonine-protein phosphatase 5 [K04460; EC 3.1.3.16]
- ppm1ba (133118120): protein phosphatase 1B [K04461; EC 3.1.3.16]
- 133120853: protein phosphatase 1B [K04461; EC 3.1.3.16]
- mecom (133107862): (RefSeq) histone-lysine N-methyltransferase MECOM [K04462; EC 2.1.1.367]
- map2k5 (133131203): (RefSeq) dual specificity mitogen-activated protein kinase kinase 5 [K04463; EC 2.7.12.2]
- mapk7 (133114062): (RefSeq) mitogen-activated protein kinase 7 [K04464; EC 2.7.11.24]
- 133109920: nuclear receptor subfamily 4 group A member 1 [K04465]
- nr4a1 (133138567): nuclear receptor subfamily 4 group A member 1 [K04465]
- 133114215: mitogen-activated protein kinase kinase kinase 14-like [K04466; EC 2.7.11.25]
- map3k14a (133122952): (RefSeq) mitogen-activated protein kinase kinase kinase 14 [K04466; EC 2.7.11.25]
- chuk (133114930): (RefSeq) inhibitor of nuclear factor kappa-B kinase subunit alpha [K04467; EC 2.7.11.10]
- nlk2 (133107670): (RefSeq) serine/threonine-protein kinase NLK [K04468; EC 2.7.11.24]
- nlk1 (133115403): (RefSeq) nemo-like kinase, type 1 [K04468; EC 2.7.11.24]
- 133133805: serine/threonine-protein kinase NLK-like [K04468; EC 2.7.11.24]
- 133121627: nuclear factor NF-kappa-B p100 subunit-like isoform X1 [K04469]
- 133141012: interleukin-1 beta-like [K04519]
- 133141112: interleukin-1 beta-like [K04519]
- 133115437: insulin [K04526]
- insrb (133126178): (RefSeq) insulin receptor b [K04527; EC 2.7.10.1]
- 133126144: LOW QUALITY PROTEIN: TGF-beta receptor type-1-like [K04674; EC 2.7.11.30]
- 133137174: TGF-beta receptor type-1-like [K04674; EC 2.7.11.30]
- 133108006: interleukin-1 receptor accessory protein isoform X1 [K04723]
- myd88 (133127197): myeloid differentiation primary response protein MyD88 [K04729]
- irak1 (133138575): (RefSeq) interleukin-1 receptor-associated kinase 1 isoform X1 [K04730; EC 2.7.11.1]
- irak4 (133118789): (RefSeq) interleukin-1 receptor-associated kinase 4 [K04733; EC 2.7.11.1]
- rela (133123925): transcription factor p65 [K04735]
- 133133906: transcription factor p65 [K04735]
- cacna1ba (133140012): voltage-dependent calcium channel N type alpha-1B [K04849]
- 133141556: voltage-dependent calcium channel N type alpha-1B [K04849]
- cacna1c (133135485): voltage-dependent calcium channel L type alpha-1C [K04850]
- 133138373: voltage-dependent calcium channel L type alpha-1D [K04851]
- 133129003: voltage-dependent R-type calcium channel subunit alpha-1E-like [K04852]
- 133109476: voltage-dependent calcium channel L type alpha-1F [K04853]
- cacna1fb (133138597): voltage-dependent calcium channel L type alpha-1F [K04853]
- cacna1g (133122586): voltage-dependent calcium channel T type alpha-1G [K04854]
- 133113563: voltage-dependent T-type calcium channel subunit alpha-1H-like [K04855]
- 133115261: LOW QUALITY PROTEIN: voltage-dependent T-type calcium channel subunit alpha-1H-like [K04856]
- cacna1sa (133109404): voltage-dependent calcium channel L type alpha-1S [K04857]
- 133138363: voltage-dependent calcium channel L type alpha-1S [K04857]
- cacna2d1a (133118893): voltage-dependent calcium channel alpha-2/delta-1 [K04858]
- 133135728: voltage-dependent calcium channel alpha-2/delta-1 [K04858]
- 133109571: voltage-dependent calcium channel alpha-2/delta-2 [K04859]
- cacna2d2a (133138290): voltage-dependent calcium channel alpha-2/delta-2 [K04859]
- 133109699: voltage-dependent calcium channel alpha-2/delta-3 [K04860]
- cacna2d3a (133138430): voltage-dependent calcium channel alpha-2/delta-3 [K04860]
- cacna2d4a (133134501): voltage-dependent calcium channel alpha-2/delta-4 [K04861]
- cacnb2a (133126783): voltage-dependent calcium channel beta-2 [K04863]
- 133137611: voltage-dependent calcium channel beta-2 [K04863]
- 133113653: voltage-dependent calcium channel gamma-1 [K04866]
- 133122319: voltage-dependent calcium channel gamma-3 subunit-like [K04868]
- 133122330: voltage-dependent calcium channel gamma-4 [K04869]
- 133122468: voltage-dependent calcium channel gamma-5 [K04870]
- cacng6b (133124201): voltage-dependent calcium channel gamma-6 [K04871]
- 133137298: voltage-dependent calcium channel gamma-6 [K04871]
- cacng7b (133124190): voltage-dependent calcium channel gamma-7 [K04872]
- 133137269: voltage-dependent calcium channel gamma-7 [K04872]
- cacng8b (133124173): voltage-dependent calcium channel gamma-8 [K04873]
- 133137297: voltage-dependent calcium channel gamma-8 [K04873]
- erbb2 (133122071): (RefSeq) receptor tyrosine-protein kinase erbB-2 [K05083; EC 2.7.10.1]
- 133109507: receptor tyrosine-protein kinase erbB-3-like isoform X1 [K05084; EC 2.7.10.1]
- 133138098: receptor tyrosine-protein kinase erbB-3-like [K05084; EC 2.7.10.1]
- 133116879: receptor tyrosine-protein kinase erbB-4-like [K05085; EC 2.7.10.1]
- 133123135: receptor tyrosine-protein kinase erbB-4-like [K05085; EC 2.7.10.1]
- igf1ra (133112114): (RefSeq) LOW QUALITY PROTEIN: insulin-like growth factor 1a receptor [K05087; EC 2.7.10.1]
- 133130240: insulin-like growth factor 1 receptor [K05087; EC 2.7.10.1]
- pdgfrb (133125298): (RefSeq) platelet-derived growth factor receptor beta [K05089; EC 2.7.10.1]
- 133132943: platelet-derived growth factor receptor beta-like isoform X1 [K05089; EC 2.7.10.1]
- csf1ra (133125300): (RefSeq) macrophage colony-stimulating factor 1 receptor [K05090; EC 2.7.10.1]
- 133133241: macrophage colony-stimulating factor 1 receptor-like [K05090; EC 2.7.10.1]
- kita (133120480): (RefSeq) mast/stem cell growth factor receptor kita [K05091; EC 2.7.10.1]
- 133130824: mast/stem cell growth factor receptor kita-like isoform X1 [K05091; EC 2.7.10.1]
- flt3 (133127672): (RefSeq) receptor-type tyrosine-protein kinase FLT3 isoform X1 [K05092; EC 2.7.10.1]
- fgfr2 (133120464): (RefSeq) fibroblast growth factor receptor 2 isoform X1 [K05093; EC 2.7.10.1]
- fgfr3 (133130205): (RefSeq) fibroblast growth factor receptor 3 isoform X1 [K05094; EC 2.7.10.1]
- 133123273: fibroblast growth factor receptor 4-like [K05095; EC 2.7.10.1]
- fgfr4 (133132862): (RefSeq) fibroblast growth factor receptor 4 [K05095; EC 2.7.10.1]
- kdrl (133124665): (RefSeq) vascular endothelial growth factor receptor kdr-like [K05096; EC 2.7.10.1]
- flt1 (133127541): (RefSeq) vascular endothelial growth factor receptor 1 isoform X1 [K05096; EC 2.7.10.1]
- flt4 (133123347): (RefSeq) vascular endothelial growth factor receptor 3 isoform X1 [K05097; EC 2.7.10.1]
- kdr (133126517): (RefSeq) vascular endothelial growth factor receptor 2 isoform X1 [K05098; EC 2.7.10.1]
- 133119378: hepatocyte growth factor receptor-like isoform X1 [K05099; EC 2.7.10.1]
- met (133135597): (RefSeq) hepatocyte growth factor receptor isoform X1 [K05099; EC 2.7.10.1]
- 133109610: ephrin type-A receptor 2-like [K05103; EC 2.7.10.1]
- epha2b (133138259): (RefSeq) ephrin type-A receptor 2 [K05103; EC 2.7.10.1]
- tek (133141872): (RefSeq) tyrosine-protein kinase receptor Tie-2 isoform X1 [K05121; EC 2.7.10.1]
- ret (133118392): (RefSeq) proto-oncogene tyrosine-protein kinase receptor Ret [K05126; EC 2.7.10.1]
- vegfba (133124662): vascular endothelial growth factor A [K05448]
- vegfab (133129175): vascular endothelial growth factor A [K05448]
- 133135502: vascular endothelial growth factor A [K05448]
- gdnfb (133141258): glial cell derived neurotrophic factor [K05452]
- csf1a (133110022): macrophage colony-stimulating factor 1 [K05453]
- 133119349: insulin-like growth factor 1 [K05459]
- igf1 (133134953): insulin-like growth factor 1 [K05459]
- 133118837: hepatocyte growth factor [K05460]
- hgfb (133135449): hepatocyte growth factor [K05460]
- 133119102: KIT ligand [K05461]
- kitlga (133135493): KIT ligand [K05461]
- efna3b (133107408): (RefSeq) ephrin-A3b [K05462]
- efna2a (133127504): (RefSeq) ephrin-A2 [K05462]
- 133136939: ephrin-A1-like [K05462]
- 133137208: ephrin-A4-like [K05462]
- 133137909: ephrin-A3-like [K05462]
- si:dkey-246i14.3 (133138469): (RefSeq) ephrin-A4 [K05462]
- efna1b (133139254): (RefSeq) ephrin-A1b isoform X1 [K05462]
- efna5b (133141040): (RefSeq) ephrin-A5b [K05462]
- 133142405: ephrin-A5b-like [K05462]
- 133136348: angiopoietin 1 [K05465]
- angpt1 (133136961): angiopoietin 1 [K05465]
- angpt2a (133118197): angiopoietin 2 [K05466]
- angpt2b (133137025): angiopoietin 2 [K05466]
- 133130597: M-phase inducer phosphatase 2-like [K05866; EC 3.1.3.48]
- ikbkb (133141073): (RefSeq) inhibitor of nuclear factor kappa-B kinase subunit beta [K07209; EC 2.7.11.10]
- ikbkg (133109901): (RefSeq) NF-kappa-B essential modulator isoform X1 [K07210]
- zgc:55558 (133113889): GTPase KRas [K07827]
- 133118807: GTPase KRas [K07827]
- nras (133138447): GTPase NRas [K07828]
- 133111440: Ras-related protein R-Ras2 [K07830]
- rras (133115432): Ras-related protein R-Ras2 [K07830]
- rras2 (133130660): Ras-related protein R-Ras2 [K07830]
- mrasa (133123839): Ras-related protein M-Ras [K07831]
- 133118877: ras-related protein Rap-1b-like [K07836]
- 133134726: ras-related protein Rap-1b [K07836]
- rac2 (133115332): Ras-related C3 botulinum toxin substrate 2 [K07860]
- 133111568: ras-related C3 botulinum toxin substrate 3 [K07861]
- nf1b (133132412): neurofibromin 1 [K08052]
- rasa2 (133107674): Ras GTPase-activating protein 2 [K08053]
- tgfa (133141204): transforming growth factor, alpha [K08774]
- araf (133138224): (RefSeq) serine/threonine-protein kinase A-Raf [K08845; EC 2.7.11.1]
- 133140953: epiregulin [K09784]
- 133123412: RAS guanyl-releasing protein 2 [K12361]
- rasgrp2 (133132574): RAS guanyl-releasing protein 2 [K12361]
- rasgrp3 (133118665): RAS guanyl-releasing protein 3 [K12362]
- tgfb5 (133124362): transforming growth factor beta-2 [K13376]
- tgfb2 (133129089): transforming growth factor beta-2 [K13376]
- 133128619: transforming growth factor beta-3 [K13377]
- tgfb3 (133130131): transforming growth factor beta-3 [K13377]
- 133111888: insulin-like growth factor 2 [K13769]
- igf2b (133130425): insulin-like growth factor 2 [K13769]
- pla2g4aa (133129737): cytosolic phospholipase A2 [K16342; EC 3.1.1.4]
- 133134380: cytosolic phospholipase A2 [K16342; EC 3.1.1.4]
- 133137636: cytosolic phospholipase A2 [K16342; EC 3.1.1.4]
- rps6ka4 (133124150): (RefSeq) ribosomal protein S6 kinase alpha-4 [K16510; EC 2.7.11.1]
- pgfb (133107751): placenta growth factor [K16859]
- 133129508: placenta growth factor [K16859]
- nfatc3a (133111146): nuclear factor of activated T-cells, cytoplasmic 3 [K17333]
- 133130919: nuclear factor of activated T-cells, cytoplasmic 3 [K17333]
- map3k21 (133118253): (RefSeq) mitogen-activated protein kinase kinase kinase 21 [K17534; EC 2.7.11.25]
- 133113886: dual specificity protein phosphatase 3 [K17614; EC 3.1.3.16, 3.1.3.48]
- dusp3a (133122907): dual specificity protein phosphatase 3 [K17614; EC 3.1.3.16, 3.1.3.48]
- 133111925: tyrosine-protein phosphatase non-receptor type 5 [K18018; EC 3.1.3.48]
- ptpn5 (133130577): tyrosine-protein phosphatase non-receptor type 5 [K18018; EC 3.1.3.48]
- 133138889: tyrosine-protein phosphatase non-receptor type 7 [K18019; EC 3.1.3.48]
- 133133151: fibroblast growth factor 1 [K18496]
- 133131120: fibroblast growth factor 2 [K18497]
- fgf2 (133135440): fibroblast growth factor 2 [K18497]
- prkcba (133114245): (RefSeq) protein kinase C, beta a isoform X1 [K19662; EC 2.7.11.13]
- 133114282: protein kinase C beta type isoform X1 [K19662; EC 2.7.11.13]
- prkcg (133129633): (RefSeq) protein kinase C alpha type isoform X1 [K19663; EC 2.7.11.13]
- dusp10 (133127915): dual specificity protein phosphatase 10 [K20216; EC 3.1.3.16, 3.1.3.48]
- dusp1 (133124999): dual specificity protein phosphatase 1 [K21278; EC 3.1.3.16, 3.1.3.48]
- 133118995: dual specificity protein phosphatase 6 [K21946; EC 3.1.3.16, 3.1.3.48]
- dusp6 (133135239): dual specificity protein phosphatase 6 [K21946; EC 3.1.3.16, 3.1.3.48]
- fgf23 (133135183): fibroblast growth factor 23 [K22428]
- fgf21 (133121248): fibroblast growth factor 21 [K22429]
- fgf19 (133111119): fibroblast growth factor 19 [K22603]
- 133121416: persephin [K25416]

This pathway is MAPK signaling pathway - Conger conger (European conger).
KEGG pathway ccog04010
Class: Environmental Information Processing > Signal transduction
